A KEGG organism pathway
Organism: Chlamydia trachomatis A2497 (Prokaryotes > Bacteria > Chlamydiota > Chlamydia)
Derived from the reference map by orthology, which does not show that the pathway is active here.

[Reactions]
  5'-Methylthioadenosine => S-Methyl-5-thio-D-ribose 1-phosphate. 5'-Methylthioadenosine + Orthophosphate <=> Adenine + S-Methyl-5-thio-D-ribose 1-phosphate (R01402, EC 2.4.2.28). Catalysed by purine-nucleoside/S-methyl-5'-thioadenosine phosphorylase / adenosine deaminase: CTR_0551.
  L-Aspartate => 4-Phospho-L-aspartate. ATP + L-Aspartate <=> ADP + 4-Phospho-L-aspartate (R00480, EC 2.7.2.4). Catalysed by aspartate kinase: lysC (CTR_3601).
  4-Phospho-L-aspartate => L-Aspartate 4-semialdehyde. L-Aspartate 4-semialdehyde + Orthophosphate + NADP+ <=> 4-Phospho-L-aspartate + NADPH + H+ (R02291, EC 1.2.1.11). Catalysed by aspartate-semialdehyde dehydrogenase: asd (CTR_3611).
  3-Sulfino-L-alanine => 3-Sulfinylpyruvate. 3-Sulfino-L-alanine + 2-Oxoglutarate <=> 3-Sulfinylpyruvate + L-Glutamate (R02619, EC 2.6.1.1). Catalysed by aspartate aminotransferase: aspC (CTR_6411).
  L-Cysteine <=> Mercaptopyruvate. L-Cysteine + 2-Oxoglutarate <=> Mercaptopyruvate + Glutamate (R00896, EC 2.6.1.1). Catalysed by aspartate aminotransferase: aspC.
  L-Cysteate <=> 3-Sulfopyruvate. L-Cysteate + 2-Oxoglutarate <=> 3-Sulfopyruvate + L-Glutamate (R02433, EC 2.6.1.1). Catalysed by aspartate aminotransferase: aspC.
  (2R)-3-Sulfolactate <=> 3-Sulfopyruvate. (2R)-3-Sulfolactate + NAD+ <=> 3-Sulfopyruvate + NADH + H+ (R07136, EC 1.1.1.37). Catalysed by malate dehydrogenase: mdhC (CTR_3741).

Name of this pathway: Cysteine and methionine metabolism - Chlamydia trachomatis A2497
KEGG pathway cty00270
Class: Metabolism > Amino acid metabolism
